Organism: Rattus norvegicus (translated from human by orthology)
Modification: phosphorylation
Evidence: text mining, prediction, high-throughput screens or automatic expansion of pathway diagrams; not curated as such by hand; the effect may be indirect

Proteins and sites reported downstream:
- Dab1: Tyr232 [REACH, Sparser; PMID 29590626]
- Nos3: Ser1176 [REACH; PMID 20004665, 20036673]; Ser1178 [REACH; PMID 16611730]
- Rela: Ser535 [REACH, Sparser; PMID 28710382]
- Shtn1: Ser101 [Sparser; PMID 26261183]; Ser249 [RLIMS-P, Sparser; PMID 26261183]
- Src: Tyr419 [REACH, Sparser; PMID 27881869]

Upstream protein: Ntn1